Organism: Thermobaculum terrenum ATCC BAA-798. Proteins placed by automatic annotation (unreviewed entries).

Sub-pathway: dUMP from dCTP
Step 1 of 1: dCTP deaminase (dUMP-forming) (EC 3.5.4.30). Genes: dcd (Tter_0084, D1CDK0)
  dCTP + 2 H2O = dUMP + NH4(+) + diphosphate [RHEA:19205]

Pathway: dUMP biosynthesis (pyrimidine metabolism) in Thermobaculum terrenum ATCC BAA-798.
